Organism: Phascolarctobacterium faecium JCM 30894, genome GCF_003945365.1 (Negativicutes); 4 of 10 orthologous groups of one pathway present.

- ThrA, Homoserine dehydrogenase (COG0460; EC 1.1.1.3): PFJ30894_RS08115 (WP_021718480.1, 432 aa)
- MetH1, Methionine synthase I (cobalamin-dependent), methyltransferase domain (COG0646; EC 2.1.1.13): PFJ30894_RS11510 (WP_125669872.1, 788 aa)
- MetH2, Methionine synthase I, cobalamin-binding domain (COG1410; EC 2.1.1.13): PFJ30894_RS11510 (WP_125669872.1, 788 aa), PFJ30894_RS11515 (WP_021718981.1, 209 aa)
- MetK, S-adenosylmethionine synthetase (COG0192; EC 2.5.1.6): PFJ30894_RS07800 (WP_113077018.1, 392 aa)
Not found in this genome: MetA (COG1897), MetC (COG0626), MET2 (COG2021), MET17 (COG2873), MetE (COG0620), MetK2 (COG1812)

Pathway or system: Methionine biosynthesis.
